Regulon: FANhyb_rscf00000426.1.g00005.1 targets
Species: Fragaria x ananassa
Database: PlantRegMap
Method: promoter scan with the factor's binding motif, no further support

Genes with the motif in their promoter (344):
FANhyb_icon00006877_a.1.g00001.1 FANhyb_icon00016304_a.1.g00001.1 FANhyb_rscf00001809.1.g00003.1 FANhyb_rscf00000178.1.g00006.1 FANhyb_rscf00005100.1.g00001.1 FANhyb_icon14870107_s.1.g00001.1 FANhyb_icon20497377_s.1.g00001.1 FANhyb_icon19649113_s.1.g00001.1 FANhyb_rscf00000279.1.g00008.1 FANhyb_rscf00000449.1.g00007.1 FANhyb_icon00016002_a.1.g00001.1 FANhyb_icon00006390_a.1.g00001.1 FANhyb_icon17334856_s.1.g00001.1 FANhyb_rscf00001945.1.g00002.1 FANhyb_icon00011106_a.1.g00001.1 FANhyb_icon00002594_a.1.g00001.1 FANhyb_rscf00001829.1.g00001.1 FANhyb_rscf00000741.1.g00006.1 FANhyb_rscf00001066.1.g00003.1 FANhyb_rscf00000255.1.g00011.1 FANhyb_icon00005101_a.1.g00002.1 FANhyb_rscf00000583.1.g00007.1 FANhyb_rscf00001560.1.g00001.1 FANhyb_rscf00000027.1.g00042.1 FANhyb_rscf00001731.1.g00001.1
FANhyb_icon00022941_a.1.g00001.1 FANhyb_rscf00000541.1.g00004.1 FANhyb_rscf00000529.1.g00005.1 FANhyb_icon00021766_a.1.g00001.1 FANhyb_icon18267321_o.1.g00001.1 FANhyb_rscf00002144.1.g00003.1 FANhyb_rscf00000061.1.g00007.1 FANhyb_rscf00000005.1.g00032.1 FANhyb_rscf00000486.1.g00002.1 FANhyb_icon00006580_a.1.g00001.1 FANhyb_icon00007180_a.1.g00001.1 FANhyb_rscf00000443.1.g00004.1 FANhyb_rscf00005647.1.g00001.1 FANhyb_rscf00000433.1.g00002.1 FANhyb_rscf00000248.1.g00004.1 FANhyb_icon00033333_a.1.g00001.1 FANhyb_rscf00003152.1.g00001.1 FANhyb_rscf00002146.1.g00001.1 FANhyb_rscf00000382.1.g00010.1 FANhyb_icon00014362_a.1.g00001.1 FANhyb_rscf00001898.1.g00003.1 FANhyb_rscf00001643.1.g00001.1 FANhyb_rscf00000572.1.g00006.1 FANhyb_rscf00000048.1.g00015.1 FANhyb_rscf00000445.1.g00004.1
FANhyb_rscf00000932.1.g00004.1 FANhyb_rscf00000506.1.g00001.1 FANhyb_rscf00001227.1.g00001.1 FANhyb_rscf00000006.1.g00025.1 FANhyb_icon00057890_a.1.g00001.1 FANhyb_rscf00000559.1.g00003.1 FANhyb_rscf00000729.1.g00009.1 FANhyb_icon00022627_a.1.g00001.1 FANhyb_rscf00000236.1.g00011.1 FANhyb_rscf00007211.1.g00001.1 FANhyb_rscf00001786.1.g00002.1 FANhyb_rscf00004449.1.g00001.1 FANhyb_rscf00000704.1.g00005.1 FANhyb_rscf00000219.1.g00017.1 FANhyb_rscf00000578.1.g00006.1 FANhyb_rscf00003229.1.g00002.1 FANhyb_rscf00000989.1.g00004.1 FANhyb_rscf00001682.1.g00001.1 FANhyb_rscf00000215.1.g00007.1 FANhyb_rscf00001646.1.g00002.1 FANhyb_icon00013231_a.1.g00001.1 FANhyb_rscf00000073.1.g00019.1 FANhyb_rscf00002093.1.g00002.1 FANhyb_rscf00001208.1.g00001.1 FANhyb_rscf00000413.1.g00008.1
FANhyb_icon00010892_a.1.g00001.1 FANhyb_rscf00000452.1.g00004.1 FANhyb_rscf00000110.1.g00002.1 FANhyb_icon00029498_a.1.g00001.1 FANhyb_rscf00000082.1.g00006.1 FANhyb_icon00026050_a.1.g00001.1 FANhyb_icon00008750_a.1.g00001.1 FANhyb_rscf00005105.1.g00001.1 FANhyb_icon00023501_a.1.g00001.1 FANhyb_rscf00000026.1.g00030.1 FANhyb_rscf00000701.1.g00001.1 FANhyb_icon00038810_a.1.g00001.1 FANhyb_rscf00000236.1.g00010.1 FANhyb_rscf00001717.1.g00002.1 FANhyb_rscf00000283.1.g00009.1 FANhyb_icon00003776_a.1.g00001.1 FANhyb_rscf00000417.1.g00001.1 FANhyb_rscf00000089.1.g00013.1 FANhyb_icon00003328_a.1.g00001.1 FANhyb_rscf00004671.1.g00001.1 FANhyb_icon00003086_a.1.g00001.1 FANhyb_icon00001502_a.1.g00001.1 FANhyb_rscf00000452.1.g00003.1 FANhyb_rscf00000184.1.g00009.1 FANhyb_rscf00000267.1.g00015.1
FANhyb_icon00014868_a.1.g00001.1 FANhyb_rscf00000994.1.g00003.1 FANhyb_rscf00000076.1.g00018.1 FANhyb_icon00009606_a.1.g00001.1 FANhyb_rscf00007119.1.g00001.1 FANhyb_rscf00004768.1.g00001.1 FANhyb_icon00012079_a.1.g00001.1 FANhyb_rscf00000796.1.g00003.1 FANhyb_rscf00000073.1.g00011.1 FANhyb_rscf00000339.1.g00007.1 FANhyb_icon00006541_a.1.g00001.1 FANhyb_rscf00004470.1.g00002.1 FANhyb_rscf00001178.1.g00001.1 FANhyb_icon00006484_a.1.g00001.1 FANhyb_rscf00000168.1.g00011.1 FANhyb_rscf00000154.1.g00016.1 FANhyb_rscf00002615.1.g00002.1 FANhyb_rscf00001325.1.g00001.1 FANhyb_rscf00000832.1.g00005.1 FANhyb_rscf00006258.1.g00001.1 FANhyb_rscf00002456.1.g00002.1 FANhyb_rscf00000572.1.g00005.1 FANhyb_rscf00000386.1.g00014.1 FANhyb_rscf00000262.1.g00009.1 FANhyb_icon18127821_o.1.g00001.1
FANhyb_icon18992905_o.1.g00001.1 FANhyb_rscf00001250.1.g00003.1 FANhyb_rscf00000121.1.g00009.1 FANhyb_icon00015118_a.1.g00001.1 FANhyb_icon00024151_a.1.g00001.1 FANhyb_rscf00001352.1.g00003.1 FANhyb_rscf00001397.1.g00002.1 FANhyb_rscf00001700.1.g00004.1 FANhyb_icon00010782_a.1.g00001.1 FANhyb_rscf00000239.1.g00013.1 FANhyb_rscf00001126.1.g00004.1 FANhyb_rscf00000451.1.g00007.1 FANhyb_rscf00001399.1.g00003.1 FANhyb_rscf00001260.1.g00002.1 FANhyb_rscf00002168.1.g00001.1 FANhyb_icon00047777_a.1.g00001.1 FANhyb_rscf00000555.1.g00005.1 FANhyb_icon00011021_a.1.g00001.1 FANhyb_rscf00000094.1.g00010.1 FANhyb_rscf00002137.1.g00001.1 FANhyb_icon00002232_a.1.g00001.1 FANhyb_rscf00001127.1.g00003.1 FANhyb_rscf00000630.1.g00003.1 FANhyb_rscf00000721.1.g00006.1 FANhyb_rscf00000077.1.g00008.1
FANhyb_icon00020312_a.1.g00001.1 FANhyb_rscf00001410.1.g00004.1 FANhyb_rscf00000027.1.g00014.1 FANhyb_icon00009670_a.1.g00001.1 FANhyb_rscf00000018.1.g00005.1 FANhyb_iscf00327156_s.1.g00001.1 FANhyb_icon00003640_a.1.g00001.1 FANhyb_rscf00000194.1.g00012.1 FANhyb_icon00008499_a.1.g00001.1 FANhyb_rscf00000073.1.g00010.1 FANhyb_rscf00000164.1.g00020.1 FANhyb_rscf00000023.1.g00032.1 FANhyb_icon00004256_a.1.g00001.1 FANhyb_rscf00000552.1.g00006.1 FANhyb_rscf00000413.1.g00007.1 FANhyb_icon00025739_a.1.g00001.1 FANhyb_rscf00000931.1.g00006.1 FANhyb_rscf00000324.1.g00008.1 FANhyb_rscf00006648.1.g00001.1 FANhyb_rscf00000267.1.g00005.1 FANhyb_rscf00004651.1.g00001.1 FANhyb_rscf00004747.1.g00002.1 FANhyb_icon00010927_a.1.g00001.1 FANhyb_icon00016486_a.1.g00001.1 FANhyb_icon00016633_a.1.g00001.1
FANhyb_icon00007726_a.1.g00001.1 FANhyb_rscf00000293.1.g00006.1 FANhyb_icon00000351_a.1.g00001.1 FANhyb_icon00014002_a.1.g00001.1 FANhyb_rscf00001834.1.g00001.1 FANhyb_rscf00000061.1.g00005.1 FANhyb_rscf00000929.1.g00006.1 FANhyb_icon00018666_a.1.g00001.1 FANhyb_icon00001749_a.1.g00001.1 FANhyb_rscf00000042.1.g00014.1 FANhyb_rscf00002847.1.g00001.1 FANhyb_icon00046043_a.1.g00001.1 FANhyb_rscf00001848.1.g00001.1 FANhyb_rscf00000666.1.g00005.1 FANhyb_rscf00000067.1.g00003.1 FANhyb_rscf00000124.1.g00005.1 FANhyb_icon19303839_s.1.g00001.1 FANhyb_rscf00000004.1.g00022.1 FANhyb_icon00003539_a.1.g00001.1 FANhyb_icon00007979_a.1.g00001.1 FANhyb_icon00016845_a.1.g00001.1 FANhyb_icon00040917_a.1.g00001.1 FANhyb_rscf00000543.1.g00005.1 FANhyb_rscf00000282.1.g00009.1 FANhyb_rscf00000163.1.g00013.1
FANhyb_rscf00000267.1.g00004.1 FANhyb_icon00019053_a.1.g00001.1 FANhyb_rscf00000018.1.g00004.1 FANhyb_icon20066303_s.1.g00001.1 FANhyb_rscf00000287.1.g00005.1 FANhyb_rscf00001071.1.g00004.1 FANhyb_rscf00007175.1.g00001.1 FANhyb_icon00006079_a.1.g00001.1 FANhyb_rscf00005532.1.g00001.1 FANhyb_rscf00000661.1.g00004.1 FANhyb_rscf00001418.1.g00004.1 FANhyb_icon00012100_a.1.g00001.1 FANhyb_rscf00001211.1.g00003.1 FANhyb_icon00006293_a.1.g00001.1 FANhyb_rscf00000065.1.g00021.1 FANhyb_rscf00000005.1.g00031.1 FANhyb_rscf00000133.1.g00007.1 FANhyb_rscf00000539.1.g00004.1 FANhyb_rscf00000033.1.g00022.1 FANhyb_rscf00001061.1.g00001.1 FANhyb_rscf00001296.1.g00002.1 FANhyb_rscf00003929.1.g00001.1 FANhyb_rscf00003203.1.g00001.1 FANhyb_icon18290143_s.1.g00001.1 FANhyb_icon00001437_a.1.g00001.1
FANhyb_rscf00004896.1.g00001.1 FANhyb_rscf00000939.1.g00002.1 FANhyb_icon20606394_s.1.g00001.1 FANhyb_icon00000393_a.1.g00001.1 FANhyb_rscf00001407.1.g00003.1 FANhyb_rscf00003591.1.g00001.1 FANhyb_rscf00003153.1.g00002.1 FANhyb_rscf00000258.1.g00009.1 FANhyb_icon00007527_a.1.g00001.1 FANhyb_rscf00000023.1.g00023.1 FANhyb_icon00001118_a.1.g00001.1 FANhyb_rscf00003597.1.g00001.1 FANhyb_icon00003027_a.1.g00001.1 FANhyb_rscf00000020.1.g00017.1 FANhyb_icon00055235_a.1.g00001.1 FANhyb_rscf00001425.1.g00003.1 FANhyb_rscf00002169.1.g00001.1 FANhyb_rscf00001656.1.g00003.1 FANhyb_rscf00002428.1.g00001.1 FANhyb_rscf00000353.1.g00001.1 FANhyb_icon00015739_a.1.g00001.1 FANhyb_rscf00002764.1.g00003.1 FANhyb_rscf00000059.1.g00008.1 FANhyb_rscf00000263.1.g00004.1 FANhyb_rscf00000596.1.g00006.1
FANhyb_icon00027613_a.1.g00001.1 FANhyb_rscf00000186.1.g00005.1 FANhyb_rscf00000077.1.g00014.1 FANhyb_rscf00000125.1.g00014.1 FANhyb_rscf00000884.1.g00004.1 FANhyb_icon00008632_a.1.g00001.1 FANhyb_rscf00003716.1.g00001.1 FANhyb_rscf00001565.1.g00004.1 FANhyb_rscf00004482.1.g00001.1 FANhyb_rscf00001670.1.g00001.1 FANhyb_icon19931355_s.1.g00001.1 FANhyb_rscf00000596.1.g00005.1 FANhyb_rscf00000194.1.g00013.1 FANhyb_rscf00003319.1.g00001.1 FANhyb_rscf00000216.1.g00011.1 FANhyb_icon00018821_a.1.g00001.1 FANhyb_rscf00000084.1.g00024.1 FANhyb_rscf00001334.1.g00007.1 FANhyb_rscf00005105.1.g00002.1 FANhyb_rscf00002544.1.g00001.1 FANhyb_rscf00002731.1.g00001.1 FANhyb_rscf00002707.1.g00001.1 FANhyb_rscf00001420.1.g00002.1 FANhyb_rscf00001086.1.g00004.1 FANhyb_icon20217483_s.1.g00001.1
FANhyb_icon00013874_a.1.g00001.1 FANhyb_rscf00000060.1.g00011.1 FANhyb_rscf00000219.1.g00009.1 FANhyb_rscf00001134.1.g00003.1 FANhyb_rscf00000237.1.g00007.1 FANhyb_rscf00000109.1.g00002.1 FANhyb_rscf00000066.1.g00022.1 FANhyb_icon00013813_a.1.g00001.1 FANhyb_rscf00000237.1.g00010.1 FANhyb_rscf00000064.1.g00026.1 FANhyb_rscf00001841.1.g00002.1 FANhyb_rscf00003623.1.g00001.1 FANhyb_icon00019752_a.1.g00001.1 FANhyb_rscf00003415.1.g00001.1 FANhyb_rscf00000210.1.g00007.1 FANhyb_rscf00000075.1.g00008.1 FANhyb_rscf00000877.1.g00001.1 FANhyb_rscf00000932.1.g00003.1 FANhyb_rscf00004479.1.g00001.1 FANhyb_rscf00000193.1.g00001.1 FANhyb_rscf00000559.1.g00004.1 FANhyb_rscf00000153.1.g00006.1 FANhyb_rscf00000498.1.g00003.1 FANhyb_rscf00000026.1.g00011.1 FANhyb_rscf00006331.1.g00002.1
FANhyb_rscf00006646.1.g00001.1 FANhyb_rscf00000995.1.g00002.1 FANhyb_rscf00000017.1.g00011.1 FANhyb_rscf00000372.1.g00004.1 FANhyb_rscf00000293.1.g00009.1 FANhyb_rscf00000321.1.g00006.1 FANhyb_icon00003344_a.1.g00001.1 FANhyb_rscf00001375.1.g00001.1 FANhyb_icon00040578_a.1.g00001.1 FANhyb_rscf00000001.1.g00054.1 FANhyb_rscf00000957.1.g00004.1 FANhyb_rscf00000761.1.g00001.1 FANhyb_rscf00000167.1.g00001.1 FANhyb_icon00004905_a.1.g00001.1 FANhyb_icon00000738_a.1.g00002.1 FANhyb_rscf00004949.1.g00001.1 FANhyb_rscf00000095.1.g00021.1 FANhyb_rscf00000482.1.g00004.1 FANhyb_icon00048190_a.1.g00001.1 FANhyb_rscf00005410.1.g00001.1 FANhyb_rscf00004023.1.g00001.1 FANhyb_rscf00000661.1.g00006.1 FANhyb_rscf00000059.1.g00009.1 FANhyb_rscf00007486.1.g00001.1 FANhyb_rscf00000927.1.g00006.1
FANhyb_rscf00000576.1.g00004.1 FANhyb_icon19788447_s.1.g00001.1 FANhyb_rscf00002003.1.g00001.1 FANhyb_icon17054254_o.1.g00001.1 FANhyb_rscf00002488.1.g00003.1 FANhyb_rscf00000037.1.g00026.1 FANhyb_rscf00000380.1.g00005.1 FANhyb_rscf00000340.1.g00010.1 FANhyb_icon00028382_a.1.g00001.1 FANhyb_rscf00000054.1.g00002.1 FANhyb_icon00051720_a.1.g00001.1 FANhyb_rscf00001854.1.g00002.1 FANhyb_rscf00001495.1.g00004.1 FANhyb_rscf00000089.1.g00014.1 FANhyb_rscf00000398.1.g00011.1 FANhyb_icon00004049_a.1.g00001.1 FANhyb_rscf00000160.1.g00020.1 FANhyb_rscf00004175.1.g00001.1 FANhyb_rscf00000800.1.g00005.1
